Malonyl-CoA biosynthesis in Marixanthomonas ophiurae

Class: Lipid metabolism. Proteins placed by automatic annotation (unreviewed entries).

Sub-pathway: malonyl-CoA from acetyl-CoA
Step 1 of 1: biotin carboxylase (EC 6.3.4.14). Genes: accC (DZ858_03895, A0A3E1QAR5)
  N(6)-biotinyl-L-lysyl-[protein] + hydrogencarbonate + ATP = N(6)-carboxybiotinyl-L-lysyl-[protein] + ADP + phosphate + H(+) [RHEA:13501]
Step 1 of 1: acetyl-CoA carboxytransferase (EC 2.1.3.15). Genes: accA (DZ858_14780, A0A3E1Q633), accD (DZ858_07145, A0A3E1QCG0)
  N(6)-carboxybiotinyl-L-lysyl-[protein] + acetyl-CoA = N(6)-biotinyl-L-lysyl-[protein] + malonyl-CoA [RHEA:54728]

Not placed at a step:
Other members. Genes: accC (DZ858_11105, A0A3E1Q8K5)
